A KEGG organism pathway
Organism: Seohaeicola saemankumensis ac14
Genes are placed on KEGG's reference pathway by orthology. The organism may not use every step.
Only part of this genome's gene assignments is listed here.

[Reactions]
- [Dihydrolipoyllysine-residue succinyltransferase] S-glutaryldihydrolipoyllysine => Glutaryl-CoA. Glutaryl-CoA + Enzyme N6-(dihydrolipoyl)lysine <=> CoA + [Dihydrolipoyllysine-residue succinyltransferase] S-glutaryldihydrolipoyllysine (R02571, EC 2.3.1.61). Catalysed by 2-oxoglutarate dehydrogenase E2 component (dihydrolipoamide succinyltransferase): odhB (ABWH93_08010).
- Enzyme N6-(dihydrolipoyl)lysine => Enzyme N6-(lipoyl)lysine. Enzyme N6-(dihydrolipoyl)lysine + NAD+ <=> Enzyme N6-(lipoyl)lysine + NADH + H+ (R07618, EC 1.8.1.4). Catalysed by dihydrolipoyl dehydrogenase: lpdA (ABWH93_08025), lpdA (ABWH93_20300).

The pathway described above: Lysine degradation - Seohaeicola saemankumensis ac14
KEGG pathway ssak00310
Class: Metabolism > Amino acid metabolism
